Gluconeogenesis in Methylotenera mobilis JLW8

Class: Carbohydrate biosynthesis. Proteins placed by automatic annotation (unreviewed entries).

Member: pyruvate, water dikinase (EC 2.7.9.2). Genes: Mmol_1348 (C6WWF5)
  pyruvate + ATP + H2O = phosphoenolpyruvate + AMP + phosphate + 2 H(+) [RHEA:11364]
Member: glucose-6-phosphate isomerase (EC 5.3.1.9). Genes: pgi (Mmol_0827, C6WUY8)
  alpha-D-glucose 6-phosphate = beta-D-fructose 6-phosphate [RHEA:11816]
Member: triose-phosphate isomerase (EC 5.3.1.1). Genes: tpiA (Mmol_1608, C6WX63), tpiA (Mmol_1626, C6WX81)
  D-glyceraldehyde 3-phosphate = dihydroxyacetone phosphate [RHEA:18585]
